Aromatic Compounds Degradation, B Ketoadipate pathway in Salinicoccus luteus DSM 17002
Subsystem of EMBL GEMs Salinicoccus luteus DSM 17002, a genome-scale metabolic model of Salinicoccus luteus DSM 17002. It holds 7 reactions and 2 genes.
The model file names no subsystems; reactions are grouped by the subsystem or pathway that their identifiers have in BiGG, VMH, KEGG or MetaCyc, so a group may be only a fragment of its pathway.

1. Benzoate 1,2-dioxygenase (BZ12DOX), EC 1.14.12.10
   H+ + Nicotinamide adenine dinucleotide - reduced + O2 + Benzoate -> Nicotinamide adenine dinucleotide + Cis-1,2-Dihydroxycyclohexa-3,5-diene-1-carboxylate  (cytosol)

2. 1,2-dihydrodihydroxybenzoate dehydrogenase (BZDIOLDH), EC 1.3.1.25
   Nicotinamide adenine dinucleotide + Cis-1,2-Dihydroxycyclohexa-3,5-diene-1-carboxylate -> CO2 + Nicotinamide adenine dinucleotide - reduced + Catechol  (cytosol)
   Genes: WP_031547195.1

3. Catechol 1,2-dioxygenase; (CATDOX), EC 1.13.11.1
   O2 + Catechol -> 2 H+ + Cis,cis-Muconate  (cytosol)

4. Muconate cycloisomerase (MUCCYCI), EC 5.5.1.1
   H+ + Cis,cis-Muconate <-> Mucolactone  (cytosol)

5. Mucolactone isomerase (MUCLI), EC 5.3.3.4
   Mucolactone <-> 5-Oxo-4,5-dihydrofuran-2-acetate  (cytosol)

6. 3-oxoadipate enol-lactone hydrolase (OXOAEL), EC 3.1.1.24
   H2O + 5-Oxo-4,5-dihydrofuran-2-acetate -> H+ + 3-Oxoadipate  (cytosol)
   Genes: WP_031546350.1

7. 3-oxoadipate CoA-transferase (3OADPCOAT), EC 2.8.3.6
   Succinyl-CoA + 3-Oxoadipate -> 3-Oxoadipyl-CoA + Succinate  (cytosol)